GDP-L-fucose biosynthesis I (from GDP-D-mannose)

Organism: Ananas comosus
Source: PineappleCyc enzyme list, placed on PMN pathways by enzyme name (computationally predicted pathway/genome database)

Identifier: PWY-66
Synonyms: GDP-L-fucose biosynthesis I (de novo synthesis)
Pathway class: GDP-sugar Biosynthesis
Linked pathways: GDP-α-D-mannose -> GDP-mannose biosynthesis; GDP-α-D-mannose -> GDP-mannose biosynthesis
Evidence in the reference record: experimental

Summary (from the reference record of this pathway):
General Information: L-Fucose is an important monosaccharide found in a diverse array of organisms. It is a carbohydrate component of bacterial lipopolysaccharides, mammalian and plant glycoproteins (such as the human antigenic glycoproteins or glycolipids of erythrocyte membranes) and various plant cell wall polysaccharides. It is found in xyloglucans and rhamnogalacturonans I and II. Fucosylation is performed by fucosyltransferases which require the activated form GDP-L-fucose (GDP-Fuc) as the donor substrate. The formation of UDP-Fuc occurs via two routes: a) a de novo synthesis route from GDP-D-mannose (this pathway), and b) a salvage pathway leading to the formation of UDP-Fuc from free L-fucose (GDP-L-fucose biosynthesis II (from L-fucose)). Key Notes on the Enzymes: The de novo synthesis of GDP-Fuc from GDP-D-mannose (GDP-Man) comprises three catalytic steps, a 4,6-dehydration, a 3,5-epimerization, and a 4-reduction. The first reaction step is catalyzed by GDP-D-mannose-4,6-dehydratase which involved the formation of the intermediate GDP-4-keto-6-deoxy-D-mannose. In Arabidopsis, the MUR1 encodes a protein which was shown to possess this catalytic activity. In Arabidopsis, E.coli and humans, the second and third reactions steps have been shown to be catalyzed by a single bifunctional polypeptide: GDP-4-keto-6-deoxymannose-3,5-epimerase-4-reductase [PMID 12881408, 9525924, 8910301]. The coexpression of Arabidopsis thaliana MUR1 and GER1 (encoding for GDP-4-keto-6-deoxymannose-3,5-epimerase-4-reductase) genes in yeast cells led to the production of GDP-Fuc from GDP-Man [PMID 12881408].

Reactions in order:
1. GDP-α-D-mannose => GDP-4-dehydro-α-D-rhamnose + H2O (EC 4.2.1.47; GDPMANDEHYDRA-RXN)
   enzyme: GDP-mannose 4,6-dehydratase, encoded by Aco004394, Aco025405
2. GDP-4-dehydro-α-D-rhamnose => GDP-4-dehydro-6-deoxy-β-L-galactose (EC 5; FCLEPIM-RXN)
   enzyme: GDP-L-fucose synthase, encoded by Aco008227, Aco012720, Aco030766, Aco015424
3. GDP-4-dehydro-6-deoxy-β-L-galactose + NADPH + H+ => GDP-β-L-fucose + NADP+ (EC 1; FCLREDUCT-RXN)
   enzyme: GDP-L-fucose synthase, encoded by Aco008227, Aco012720, Aco030766, Aco015424

Genes (6): Aco004394, Aco025405, Aco008227, Aco012720, Aco030766, Aco015424
